Agmatine biosynthesis in Onishia taeanensis

Class: Amine and polyamine biosynthesis. Proteins placed by automatic annotation (unreviewed entries).

Sub-pathway: agmatine from L-arginine
Step 1 of 1: arginine decarboxylase (EC 4.1.1.19). Genes: speA (SAMN05216571_11738, A0A1G7UXV3)
  L-arginine + H(+) = agmatine + CO2 [RHEA:17641]
